Lipoprotein biosynthesis (signal peptide cleavage) in Candidatus Moranella endobia PCIT

Class: Protein modification. Proteins placed by automatic annotation (unreviewed entries).

Other members. Genes: lspA (MEPCIT_081, F7XXB6)
